1-deoxy-D-xylulose 5-phosphate biosynthesis in Thermomonospora curvata DSM 43183

Class: Metabolic intermediate biosynthesis. Proteins placed by automatic annotation (unreviewed entries).

Sub-pathway: 1-deoxy-D-xylulose 5-phosphate from D-glyceraldehyde 3-phosphate and pyruvate
Step 1 of 1: 1-deoxy-D-xylulose-5-phosphate synthase (EC 2.2.1.7). Genes: dxs (Tcur_1755, D1AC63)
  D-glyceraldehyde 3-phosphate + pyruvate + H(+) = 1-deoxy-D-xylulose 5-phosphate + CO2 [RHEA:12605]
